Organism: Paracoccus halophilus. Proteins placed by automatic annotation (unreviewed entries).

Member: anhydro-N-acetylmuramic acid kinase (EC 2.7.1.170). Genes: anmK (IT41_13360, A0A099EYS5)
  1,6-anhydro-N-acetyl-beta-muramate + ATP + H2O = N-acetyl-D-muramate 6-phosphate + ADP + H(+) [RHEA:24952]

Pathway: 1,6-anhydro-N-acetylmuramate degradation (amino-sugar metabolism) in Paracoccus halophilus.
